Tetrahydrobiopterin biosynthesis in Pelusios castaneus

Class: Cofactor biosynthesis. Proteins placed by automatic annotation (unreviewed entries).

Other members. Genes: ENSPCEG00000009983.1 (A0A8C8RY55), ENSPCEG00000013887.1 (A0A8C8S8D4), ENSPCEG00000013874.1 (A0A8C8SAG4), ENSPCEG00000013894.1 (A0A8C8VM46)
